UDP-alpha-D-glucuronate biosynthesis in Tepidimonas fonticaldi

Class: Nucleotide-sugar biosynthesis. Proteins placed by automatic annotation (unreviewed entries).

Sub-pathway: UDP-alpha-D-glucuronate from UDP-alpha-D-glucose
Step 1 of 1: UDP-glucose 6-dehydrogenase (EC 1.1.1.22). Genes: A9O67_11210 (A0A1A6DYT3)
  UDP-alpha-D-glucose + 2 NAD(+) + H2O = UDP-alpha-D-glucuronate + 2 NADH + 3 H(+) [RHEA:23596]
